A KEGG organism pathway
Organism: Actinomadura parvosata subsp. kistnae (Prokaryotes > Bacteria > Actinomycetota > Nonomuraea)
Genes are placed on KEGG's reference pathway by orthology. The organism may not use every step.
Only part of this genome's gene assignments is listed here.

[Reaction sequence 1]
Step 1: alpha-D-Glucose => alpha-D-Glucose 6-phosphate. ATP + alpha-D-Glucose <=> ADP + alpha-D-Glucose 6-phosphate (R01786, EC 2.7.1.2). Catalysed by glucokinase: BKM31_05990, BKM31_25980; glucokinase: BKM31_02425, BKM31_02680, BKM31_28810, BKM31_39825, BKM31_51145, BKM31_58430. Alternatively: Polyphosphate + alpha-D-Glucose <=> Polyphosphate + alpha-D-Glucose 6-phosphate (R02189, EC 2.7.1.63). Catalysed by polyphosphate glucokinase: BKM31_00080.
Step 2: alpha-D-Glucose 6-phosphate <=> D-Fructose 6-phosphate (R13199, EC 5.3.1.9). Catalysed by glucose-6-phosphate isomerase: BKM31_05520, BKM31_24830.
Step 3: D-Fructose 6-phosphate => D-Fructose 1,6-bisphosphate. ATP + D-Fructose 6-phosphate <=> ADP + D-Fructose 1,6-bisphosphate (R00756, EC 2.7.1.11). Catalysed by ATP-dependent phosphofructokinase / diphosphate-dependent phosphofructokinase: BKM31_28695.
Step 4: D-Fructose 1,6-bisphosphate <=> Glycerone phosphate + D-Glyceraldehyde 3-phosphate (R01068, EC 4.1.2.13). Catalysed by fructose-bisphosphate aldolase, class II: BKM31_40255, BKM31_43980, BKM31_48395; fructose-bisphosphate aldolase, class I: BKM31_18690.
Step 5: Glycerone phosphate <=> D-Glyceraldehyde 3-phosphate. D-Glyceraldehyde 3-phosphate <=> Glycerone phosphate (R01015, EC 5.3.1.1). Catalysed by triosephosphate isomerase (TIM): BKM31_05415.
Step 6: D-Glyceraldehyde 3-phosphate <=> 3-Phospho-D-glyceroyl phosphate. D-Glyceraldehyde 3-phosphate + Orthophosphate + NAD+ <=> 3-Phospho-D-glyceroyl phosphate + NADH + H+ (R01061, EC 1.2.1.12). Catalysed by glyceraldehyde 3-phosphate dehydrogenase (phosphorylating): BKM31_05405, BKM31_18950.
Step 7: 3-Phospho-D-glyceroyl phosphate <=> 3-Phospho-D-glycerate. ATP + 3-Phospho-D-glycerate <=> ADP + 3-Phospho-D-glyceroyl phosphate (R01512, EC 2.7.2.3). Catalysed by phosphoglycerate kinase: BKM31_05410.
Step 8: 3-Phospho-D-glycerate <=> 2-Phospho-D-glycerate. 2-Phospho-D-glycerate <=> 3-Phospho-D-glycerate (R01518, EC 5.4.2.11). Catalysed by 2,3-bisphosphoglycerate-dependent phosphoglycerate mutase: BKM31_41250; 2,3-bisphosphoglycerate-dependent phosphoglycerate mutase: BKM31_30295.
Step 9: 2-Phospho-D-glycerate <=> Phosphoenolpyruvate. 2-Phospho-D-glycerate <=> Phosphoenolpyruvate + H2O (R00658, EC 4.2.1.11). Catalysed by enolase 1/2/3: BKM31_50970.
Step 10: Phosphoenolpyruvate => Pyruvate. ATP + Pyruvate <=> ADP + Phosphoenolpyruvate (R00200, EC 2.7.1.40). Catalysed by pyruvate kinase: BKM31_27760.

[Reaction sequence 2]
Step 1: Oxaloacetate => Phosphoenolpyruvate. GTP + Oxaloacetate <=> GDP + Phosphoenolpyruvate + CO2 (R00431, EC 4.1.1.32). Catalysed by phosphoenolpyruvate carboxykinase (GTP): BKM31_51230. Alternatively: ITP + Oxaloacetate <=> IDP + Phosphoenolpyruvate + CO2 (R00726, EC 4.1.1.32). Catalysed by phosphoenolpyruvate carboxykinase (GTP): BKM31_51230.
Step 2: Phosphoenolpyruvate <=> 2-Phospho-D-glycerate. Reaction R00658 (BKM31_50970), as in step 9 of reaction sequence 1.
Step 3: 2-Phospho-D-glycerate <=> 3-Phospho-D-glycerate. Reaction R01518 (BKM31_41250, BKM31_30295), as in step 8 of reaction sequence 1.
Step 4: 3-Phospho-D-glycerate <=> 3-Phospho-D-glyceroyl phosphate. Reaction R01512 (BKM31_05410), as in step 7 of reaction sequence 1.
Step 5: 3-Phospho-D-glyceroyl phosphate <=> D-Glyceraldehyde 3-phosphate. Reaction R01061 (BKM31_05405, BKM31_18950), as in step 6 of reaction sequence 1.
Step 6: D-Glyceraldehyde 3-phosphate <=> Glycerone phosphate. Reaction R01015 (BKM31_05415), as in step 5 of reaction sequence 1.
Step 7: Glycerone phosphate + D-Glyceraldehyde 3-phosphate <=> D-Fructose 1,6-bisphosphate. Reaction R01068 (BKM31_40255, BKM31_43980, BKM31_48395, BKM31_18690), as in step 4 of reaction sequence 1.
Step 8: D-Fructose 1,6-bisphosphate => D-Fructose 6-phosphate. D-Fructose 1,6-bisphosphate + H2O <=> D-Fructose 6-phosphate + Orthophosphate (R00762, EC 3.1.3.11). Catalysed by fructose-1,6-bisphosphatase II: BKM31_51395.

[Reaction sequence 3]
Step 1: Pyruvate + Thiamin diphosphate => 2-(alpha-Hydroxyethyl)thiamine diphosphate. Pyruvate + Thiamin diphosphate <=> 2-(alpha-Hydroxyethyl)thiamine diphosphate + CO2 (R00014, EC 1.2.4.1). Catalysed by pyruvate dehydrogenase E1 component: BKM31_43790, BKM31_58400.
Step 2: 2-(alpha-Hydroxyethyl)thiamine diphosphate + Enzyme N6-(lipoyl)lysine <=> [Dihydrolipoyllysine-residue acetyltransferase] S-acetyldihydrolipoyllysine + Thiamin diphosphate (R03270, EC 1.2.4.1). Catalysed by pyruvate dehydrogenase E1 component: BKM31_43790, BKM31_58400.
Step 3: [Dihydrolipoyllysine-residue acetyltransferase] S-acetyldihydrolipoyllysine <=> Acetyl-CoA + Enzyme N6-(dihydrolipoyl)lysine. Acetyl-CoA + Enzyme N6-(dihydrolipoyl)lysine <=> CoA + [Dihydrolipoyllysine-residue acetyltransferase] S-acetyldihydrolipoyllysine (R02569, EC 2.3.1.12). Catalysed by pyruvate dehydrogenase E2 component (dihydrolipoyllysine-residue acetyltransferase): BKM31_29130.
  Alternative to steps 1-3: Pyruvate => Acetyl-CoA. Pyruvate + CoA + NAD+ <=> Acetyl-CoA + CO2 + NADH + H+ (R00209, EC 1.2.1.104). Catalysed by pyruvate dehydrogenase E1 component: BKM31_43790, BKM31_58400; dihydrolipoyl dehydrogenase: BKM31_29125, BKM31_48530; pyruvate dehydrogenase E2 component (dihydrolipoyllysine-residue acetyltransferase): BKM31_29130. Alternatively: 2 Reduced ferredoxin + Acetyl-CoA + CO2 + 2 H+ <=> 2 Oxidized ferredoxin + Pyruvate + CoA (R01196, EC 1.2.7.1, 1.2.7.11). Catalysed by pyruvate ferredoxin oxidoreductase alpha subunit: porA (BKM31_18780); pyruvate ferredoxin oxidoreductase beta subunit: BKM31_18785; pyruvate ferredoxin oxidoreductase gamma subunit: BKM31_18775; 2-oxoglutarate/2-oxoacid ferredoxin oxidoreductase subunit alpha: BKM31_42680; 2-oxoglutarate/2-oxoacid ferredoxin oxidoreductase subunit beta: BKM31_42685.
Step 4: Enzyme N6-(dihydrolipoyl)lysine <=> Enzyme N6-(lipoyl)lysine. Enzyme N6-(dihydrolipoyl)lysine + NAD+ <=> Enzyme N6-(lipoyl)lysine + NADH + H+ (R07618, EC 1.8.1.4). Catalysed by dihydrolipoyl dehydrogenase: BKM31_29125, BKM31_48530.

[Further reactions]
  alpha-D-Glucose <=> beta-D-Glucose (R01602, EC 5.1.3.3). Catalysed by aldose 1-epimerase: BKM31_33880.
  beta-D-Glucose => beta-D-Glucose 6-phosphate. ATP + beta-D-Glucose <=> ADP + beta-D-Glucose 6-phosphate (R01600, EC 2.7.1.2). Catalysed by glucokinase: BKM31_05990, BKM31_25980; glucokinase: BKM31_02425, BKM31_02680, BKM31_28810, BKM31_39825, BKM31_51145, BKM31_58430.
  beta-D-Glucose => beta-D-Glucose 6-phosphate. Polyphosphate + beta-D-Glucose <=> Polyphosphate + beta-D-Glucose 6-phosphate (R02187, EC 2.7.1.63). Catalysed by polyphosphate glucokinase: BKM31_00080.
  alpha-D-Glucose 6-phosphate <=> beta-D-Glucose 6-phosphate (R02739, EC 5.3.1.9). Catalysed by glucose-6-phosphate isomerase: BKM31_05520, BKM31_24830.
  alpha-D-Glucose 6-phosphate <=> beta-D-Fructose 6-phosphate (R02740, EC 5.3.1.9). Catalysed by glucose-6-phosphate isomerase: BKM31_05520, BKM31_24830.
  D-Fructose 6-phosphate <=> D-Fructose 1,6-bisphosphate. Diphosphate + D-Fructose 6-phosphate <=> Orthophosphate + D-Fructose 1,6-bisphosphate (R00764, EC 2.7.1.90). Catalysed by ATP-dependent phosphofructokinase / diphosphate-dependent phosphofructokinase: BKM31_28695.
  Pyruvate <=> Phosphoenolpyruvate. ATP + Pyruvate + H2O <=> AMP + Phosphoenolpyruvate + Orthophosphate (R00199, EC 2.7.9.2). Catalysed by pyruvate, water dikinase: BKM31_55880.
  Pyruvate <=> Phosphoenolpyruvate. ATP + Pyruvate + Orthophosphate <=> AMP + Phosphoenolpyruvate + Diphosphate (R00206, EC 2.7.9.1). Catalysed by pyruvate, orthophosphate dikinase: BKM31_32650.
  Acetyl-CoA => Acetate. ATP + Acetate + CoA <=> ADP + Acetyl-CoA + Orthophosphate (R00229, EC 6.2.1.13). Catalysed by acetate---CoA ligase (ADP-forming): BKM31_56840.
  Acetate => Acetyl-CoA. ATP + Acetate + CoA <=> AMP + Diphosphate + Acetyl-CoA (R00235, EC 6.2.1.1). Catalysed by acetyl-CoA synthetase: BKM31_35020, BKM31_43535.
  Acetaldehyde <=> Acetate. Acetaldehyde + NAD+ + H2O <=> Acetate + NADH + H+ (R00710, EC 1.2.1.3). Catalysed by aldehyde dehydrogenase (NAD+): BKM31_07850, BKM31_16725, BKM31_42165, BKM31_53910, BKM31_57055.
  Ethanol <=> Acetaldehyde. Ethanol + NADP+ <=> Acetaldehyde + NADPH + H+ (R00746, EC 1.1.1.2). Catalysed by alcohol dehydrogenase (NADP+): BKM31_20090.
  Ethanol <=> Acetaldehyde. Ethanol + NAD+ <=> Acetaldehyde + NADH + H+ (R00754, EC 1.1.1.1). Catalysed by S-(hydroxymethyl)glutathione dehydrogenase / alcohol dehydrogenase: BKM31_16720, BKM31_34750, BKM31_52750; alcohol dehydrogenase, propanol-preferring: BKM31_18300, BKM31_26685.
  D-Glucose 1-phosphate <=> alpha-D-Glucose 6-phosphate (R00959, EC 5.4.2.2). Catalysed by phosphoglucomutase: BKM31_04570.
  Salicin 6-phosphate => beta-D-Glucose 6-phosphate. Salicin 6-phosphate + H2O <=> Salicyl alcohol + beta-D-Glucose 6-phosphate (R05134, EC 3.2.1.86). Catalysed by 6-phospho-beta-glucosidase: BKM31_23670, BKM31_24450.
  Arbutin 6-phosphate => beta-D-Glucose 6-phosphate. Arbutin 6-phosphate + H2O <=> Hydroquinone + beta-D-Glucose 6-phosphate (R05133, EC 3.2.1.86). Catalysed by 6-phospho-beta-glucosidase: BKM31_23670, BKM31_24450.
  Ethanol <=> Acetaldehyde. Ethanol + 2 Ferricytochrome c <=> 2 Ferrocytochrome c + Acetaldehyde + 2 H+ (R05198, EC 1.1.2.8). Catalysed by alcohol dehydrogenase (cytochrome c): BKM31_07220.

This pathway is Glycolysis / Gluconeogenesis - Actinomadura parvosata subsp. kistnae.
KEGG pathway noa00010
Class: Metabolism > Carbohydrate metabolism

[Modules complete in this genome]
  Glycolysis, core module involving three-carbon compounds (M00002)
  Gluconeogenesis, oxaloacetate => fructose-6P (M00003)
  Glycolysis (Embden-Meyerhof pathway), glucose => pyruvate (M00001)
  Pyruvate oxidation, pyruvate => acetyl-CoA (M00307)
